Coenzyme F420 biosynthesis in Methanoculleus bourgensis MS2

Class: Cofactor biosynthesis. Proteins placed by automatic annotation (unreviewed entries).

Member: 2-phospho-L-lactate guanylyltransferase (EC 2.7.7.68). Genes: cofC (BN140_0552, I7KY36)
  (2S)-2-phospholactate + GTP + H(+) = (2S)-lactyl-2-diphospho-5'-guanosine + diphosphate [RHEA:63424]
Member: 2-phospho-L-lactate transferase (EC 2.7.8.28). Genes: cofD2 (BN140_1351, I7LMI3)
  (2S)-lactyl-2-diphospho-5'-guanosine + 7,8-didemethyl-8-hydroxy-5-deazariboflavin = oxidized coenzyme F420-0 + GMP + H(+) [RHEA:63444]
Other members. Genes: BN140_1940 (I7J9W4)
